NAD biosynthesis in Tistrella mobilis KA081020-065

Genome GCF_000264455.2 (Alphaproteobacteria); 8 of 9 orthologous groups present.

- NadB, Aspartate oxidase (COG0029; EC 1.4.3.16): TMO_RS09560 (WP_014745419.1, 505 aa)
  L-aspartate + O2 = iminosuccinate + H2O2
- NadA, Quinolinate synthase (COG0379; EC 2.5.1.72): TMO_RS09555 (WP_014745418.1, 324 aa)
  iminosuccinate + dihydroxyacetone phosphate = quinolinate + phosphate + 2 H2O + H(+)
- NadC, Nicotinate-nucleotide pyrophosphorylase (COG0157; EC 2.4.2.19): TMO_RS09565 (WP_014745420.1, 285 aa)
  nicotinate beta-D-ribonucleotide + CO2 + diphosphate = quinolinate + 5-phospho-alpha-D-ribose 1-diphosphate + 2 H(+)
- PncB, Nicotinate phosphoribosyltransferase (COG1488; EC 6.3.4.21): TMO_RS11570 (WP_014745815.1, 376 aa)
  5-phospho-alpha-D-ribose 1-diphosphate + nicotinate + ATP + H2O = nicotinate beta-D-ribonucleotide + ADP + phosphate + diphosphate
- NadD, Nicotinate mononucleotide adenylyltransferase (COG1057; EC 2.7.7.18): TMO_RS14970 (WP_081598940.1, 236 aa)
  nicotinate beta-D-ribonucleotide + ATP + H(+) = deamido-NAD(+) + diphosphate
- NadE, NAD+ synthase (COG0171; EC 6.3.1.5): TMO_RS11565 (WP_041604934.1, 554 aa)
  deamido-NAD(+) + NH4(+) + ATP = AMP + diphosphate + NAD(+) + H(+)
- PncC, Nicotinamide mononucleotide deamidase (COG1546; EC 3.5.1.42): TMO_RS08590 (WP_014745226.1, 163 aa), TMO_RS19995 (WP_145978304.1, 173 aa)
  beta-nicotinamide D-ribonucleotide + H2O = nicotinate beta-D-ribonucleotide + NH4(+)
- NadR3, Ribosylnicotinamide kinase (COG3172; EC 2.7.1.22): TMO_RS02855 (WP_014744079.1, 195 aa)
  beta-nicotinamide D-riboside + ATP = beta-nicotinamide D-ribonucleotide + ADP + H(+)
Not found in this genome: NadR (COG1056)
